Organism: Oryza sativa japonica Nipponbare
Source: RiceCyc 3.0 (computationally predicted pathway/genome database)

Reactions in order:
1. L-serine + palmitoyl CoA => CO2 + 3-dehydrosphinganine + coenzyme A (EC 2.3.1.50)
   enzyme: serine C-palmitoyltransferase, encoded by LOC_Os11g31640.1 (LOC_OS11G31640.1), LOC_Os10g11200.1 (LOC_OS10G11200.1), LOC_Os03g14800.1 (LOC_OS03G14800.1), LOC_Os02g56300.1 (LOC_OS02G56300.1), LOC_Os01g70360.1 (LOC_OS01G70360.1)
2. NADPH + 3-dehydrosphinganine => NADP+ + sphinganine (EC 1.1.1.102)
   no enzyme is linked to this step in the database
3. sphinganine + ATP => sphinganine 1-phosphate + ADP (EC 2.7.1.91)
   no enzyme is linked to this step in the database
4. sphinganine 1-phosphate + ADP => sphinganine + ATP (EC 2.7.1.91)
   no enzyme is linked to this step in the database
5. sphinganine + O2 + NADPH => 4-hydroxysphinganine + H2O + NADP+ (EC 1.14.-.-)
   no enzyme is linked to this step in the database
   follows step 2
6. H2O + a phytoceramide => 4-hydroxysphinganine + a carboxylate (EC 3.5.1.23)
   enzyme: ceramidase, encoded by LOC_Os01g43520.1 (LOC_OS01G43520.1)
   follows step 9
7. 4-hydroxysphinganine + ATP => phytosphingosine-1-P + ADP (EC 2.7.1.91)
   no enzyme is linked to this step in the database
   follows step 5
8. phytosphingosine-1-P + ADP => ATP + 4-hydroxysphinganine (EC 2.7.1.91)
   no enzyme is linked to this step in the database
9. 4-hydroxysphinganine + an aldehyde => a phytoceramide (EC 2.3.1.24)
   no enzyme is linked to this step in the database
   follows step 5
10. a phytoceramide + inositol phosphate => inositol-P-ceramide (EC 2.4.1.-)
   no enzyme is linked to this step in the database
11. inositol-P-ceramide + GDP-D-mannose => mannosyl-inositol-phosphorylceramide (EC 2.4.1.-)
   no enzyme is linked to this step in the database
12. mannosyl-inositol-phosphorylceramide + inositol phosphate => mannosyl-diinositol-phosphorylceramide (EC 2.4.1.-)
   no enzyme is linked to this step in the database
13. sphinganine 1-phosphate => palmitaldehyde + phosphoryl-ethanolamine (EC 4.1.2.27)
   enzyme: tyrosine transaminase, encoded by LOC_Os01g01080.1 (LOC_OS01G01080.1)
   follows step 3

Genes (7): LOC_Os11g31640.1, LOC_Os10g11200.1, LOC_Os03g14800.1, LOC_Os02g56300.1, LOC_Os01g70360.1, LOC_Os01g43520.1, LOC_Os01g01080.1

This is the pathway sphingolipid metabolism

Identifier: SPHINGOLIPID-SYN-PWY
Pathway class: Fatty Acid and Lipids Degradation; Fatty Acids and Lipids
Expected taxonomic range: Fungi
Evidence: computational
